Organism: Novosphingobium guangzhouense. Proteins placed by automatic annotation (unreviewed entries).

Sub-pathway: menaquinol from 1,4-dihydroxy-2-naphthoate
Step 2 of 2: demethylmenaquinone methyltransferase (EC 2.1.1.163); 2-methoxy-6-polyprenyl-1,4-benzoquinol methylase (EC 2.1.1.201). Genes: ubiE (A8V01_23395, A0A2K2FXQ7)
  a 2-demethylmenaquinol + S-adenosyl-L-methionine = a menaquinol + S-adenosyl-L-homocysteine + H(+) [RHEA:42640]
  a 2-methoxy-6-(all-trans-polyprenyl)benzene-1,4-diol + S-adenosyl-L-methionine = a 5-methoxy-2-methyl-3-(all-trans-polyprenyl)benzene-1,4-diol + S-adenosyl-L-homocysteine + H(+) [RHEA:28286]

Pathway: menaquinone biosynthesis (quinol/quinone metabolism) in Novosphingobium guangzhouense.
